Organism: Marinomonas aquiplantarum. Proteins placed by automatic annotation (unreviewed entries).

Other members. Genes: lspA (DFP76_1113, A0A366CVL3)

Pathway: lipoprotein biosynthesis (signal peptide cleavage) (protein modification) in Marinomonas aquiplantarum.
